Tetrahydrofolate biosynthesis in Leucobacter denitrificans

Class: Cofactor biosynthesis. Proteins placed by automatic annotation (unreviewed entries).

Sub-pathway: 2-amino-4-hydroxy-6-hydroxymethyl-7,8-dihydropteridine diphosphate from 7,8-dihydroneopterin triphosphate
Step 4 of 4: 2-amino-4-hydroxy-6-hydroxymethyldihydropteridine diphosphokinase (EC 2.7.6.3). Genes: folK (H9L06_10780, A0A7G9S4B7)
  6-hydroxymethyl-7,8-dihydropterin + ATP = (7,8-dihydropterin-6-yl)methyl diphosphate + AMP + H(+) [RHEA:11412]

Sub-pathway: 7,8-dihydrofolate from 2-amino-4-hydroxy-6-hydroxymethyl-7,8-dihydropteridine diphosphate and 4-aminobenzoate
Step 1 of 2: dihydropteroate synthase (EC 2.5.1.15); dihydroneopterin aldolase (EC 4.1.2.25). Genes: folP (H9L06_10775, A0A7G9S859)
  (7,8-dihydropterin-6-yl)methyl diphosphate + 4-aminobenzoate = 7,8-dihydropteroate + diphosphate [RHEA:19949]
  7,8-dihydroneopterin = 6-hydroxymethyl-7,8-dihydropterin + glycolaldehyde [RHEA:10540]

Sub-pathway: 5,6,7,8-tetrahydrofolate from 7,8-dihydrofolate
Step 1 of 1: dihydrofolate reductase (EC 1.5.1.3). Genes: H9L06_11560 (A0A7G9S4P7)
  (6S)-5,6,7,8-tetrahydrofolate + NADP(+) = 7,8-dihydrofolate + NADPH + H(+) [RHEA:15009]
